N(7)-methylguanine-tRNA biosynthesis in Nocardia bhagyanarayanae

Class: tRNA modification. Proteins placed by automatic annotation (unreviewed entries).

Member: tRNA (guanine(46)-N(7))-methyltransferase (EC 2.1.1.33). Genes: trmB (FB390_1424, A0A543F7K7)
  guanosine(46) in tRNA + S-adenosyl-L-methionine = N(7)-methylguanosine(46) in tRNA + S-adenosyl-L-homocysteine [RHEA:42708]
